A KEGG organism pathway
Organism: Enterococcus rotai (Prokaryotes > Bacteria > Bacilli > Enterococcus)
Derived from the reference map by orthology, which does not show that the pathway is active here.
Only part of this genome's gene assignments is listed here.

## Reactions
- myo-Inositol <=> 2,4,6/3,5-Pentahydroxycyclohexanone. myo-Inositol + NAD+ <=> 2,4,6/3,5-Pentahydroxycyclohexanone + NADH + H+ (R01183, EC 1.1.1.18). Catalysed by myo-inositol 2-dehydrogenase / D-chiro-inositol 1-dehydrogenase: ATZ35_03250.
- 2,4,6/3,5-Pentahydroxycyclohexanone <=> 3D-3,5/4-Trihydroxycyclohexane-1,2-dione. 2,4,6/3,5-Pentahydroxycyclohexanone <=> 3D-3,5/4-Trihydroxycyclohexane-1,2-dione + H2O (R02782, EC 4.2.1.44). Catalysed by inosose dehydratase: ATZ35_03245.
- Glycerone phosphate => D-Glyceraldehyde 3-phosphate. D-Glyceraldehyde 3-phosphate <=> Glycerone phosphate (R01015, EC 5.3.1.1). Catalysed by triosephosphate isomerase (TIM): tpiA (ATZ35_10020).
- 1D-chiro-Inositol <=> 1-Keto-D-chiro-inositol. 1D-chiro-Inositol + NAD+ <=> 1-Keto-D-chiro-inositol + NADH + H+ (R09951, EC 1.1.1.369). Catalysed by myo-inositol 2-dehydrogenase / D-chiro-inositol 1-dehydrogenase: ATZ35_03250.

The pathway described above: Inositol phosphate metabolism - Enterococcus rotai
KEGG pathway erx00562
Class: Metabolism > Carbohydrate metabolism
